Organism: Utricularia gibba
Source: MapMan bin assignment (PLAZA 5.0)

Synthase (1):
unitig_746.g26837

Phosphatase (7):
unitig_0.g1884 unitig_21.g20599 unitig_32.g11817 unitig_37.g12494 unitig_747.g21756 unitig_747.g21849 unitig_748.g8658

Trehalase (2):
unitig_1.g29358, unitig_747.g22055

MapMan bin: Carbohydrate metabolism > trehalose metabolism
Identifier: 3.3
Parent bin: Carbohydrate metabolism
Child terms with annotated genes: Carbohydrate metabolism > trehalose metabolism > trehalose-6-phosphate synthase (1); Carbohydrate metabolism > trehalose metabolism > trehalose-6-phosphate phosphatase (7); Carbohydrate metabolism > trehalose metabolism > trehalase (2)
